One subsystem of EMBL GEMs Corynebacterium auriscanis CIP 106629, a genome-scale metabolic model of Corynebacterium auriscanis CIP 106629: 32 reactions and 12 genes.
The model file names no subsystems; reactions are grouped by the subsystem or pathway that their identifiers have in BiGG, VMH, KEGG or MetaCyc, so a group may be only a fragment of its pathway.

reaction | equation | compartment | EC | gene rule | PMID
Acetoacetate transport via proton symport | Acetoacetate [extracellular space] + H+ [extracellular space] <-> Acetoacetate [cytosol] + H+ [cytosol] | several | - | - | -
Acetaldehyde reversible transport | Acetaldehyde [extracellular space] <-> Acetaldehyde [cytosol] | several | - | none (spontaneous) | -
Adenine transport in via proton symport | Adenine [extracellular space] + H+ [extracellular space] -> Adenine [cytosol] + H+ [cytosol] | several | - | - | -
L alanine reversible transport via proton symport | L-Alanine [extracellular space] + H+ [extracellular space] <-> L-Alanine [cytosol] + H+ [cytosol] | several | - | CAURIC_RS06330 [WP_035115036_1] | -
L arganine reversible transport via proton symport | L-Arginine [extracellular space] + H+ [extracellular space] -> L-Arginine [cytosol] + H+ [cytosol] | several | - | - | -
Aspartate transport via proton symport (2 H) | L-Aspartate [extracellular space] + 2 H+ [extracellular space] -> L-Aspartate [cytosol] + 2 H+ [cytosol] | several | - | CAURIC_RS09250 [WP_035113640_1] | -
Benzoate transport (diffusion) | Benzoate [extracellular space] <-> Benzoate [cytosol] | several | - | none (spontaneous) | -
Choline transport via proton symport | Choline [extracellular space] + H+ [extracellular space] <-> Choline [cytosol] + H+ [cytosol] | several | - | betT [WP_052094644_1] | -
CO2 transporter via diffusion | CO2 [extracellular space] <-> CO2 [cytosol] | several | - | none (spontaneous) | -
Deoxyribose transport via ABC system | ATP [cytosol] + H2O [cytosol] + Deoxyribose [extracellular space] -> ADP [cytosol] + H+ [cytosol] + Phosphate [cytosol] + Deoxyribose [cytosol] | several | - | - | -
Ethanolamine transport via diffusion  extracellular | Ethanolamine [extracellular space] <-> Ethanolamine [cytosol] | several | - | - | -
Fumarate transport via proton symport (2 H) | Fumarate [extracellular space] + 2 H+ [extracellular space] -> Fumarate [cytosol] + 2 H+ [cytosol] | several | - | CAURIC_RS09250 [WP_035113640_1] | -
Guanine reversible transport via proton symport | Guanine [extracellular space] + H+ [extracellular space] -> Guanine [cytosol] + H+ [cytosol] | several | - | CAURIC_RS02505 [WP_035113223_1] | -
H2O transport via diffusion | H2O [extracellular space] <-> H2O [cytosol] | several | - | none (spontaneous) | -
H2St | Hydrogen sulfide [extracellular space] <-> Hydrogen sulfide [cytosol] | several | - | none (spontaneous) | -
Hypoxanthine reversible transport via proton symport | H+ [extracellular space] + Hypoxanthine [extracellular space] -> H+ [cytosol] + Hypoxanthine [cytosol] | several | - | CAURIC_RS02505 [WP_035113223_1] | -
L-idonate transport via proton symport, reversible | H+ [extracellular space] + L-Idonate [extracellular space] <-> H+ [cytosol] + L-Idonate [cytosol] | several | 3.6.3 | - | -
Potassium reversible transport  via proton symport | H+ [extracellular space] + Potassium [extracellular space] -> H+ [cytosol] + Potassium [cytosol] | several | - | CAURIC_RS04895 [WP_035112752_1] or CAURIC_RS01380 [WP_035116296_1] | -
Malate transport via proton symport (2 H) | 2 H+ [extracellular space] + L-Malate [extracellular space] -> 2 H+ [cytosol] + L-Malate [cytosol] | several | - | CAURIC_RS09250 [WP_035113640_1] | -
Methanol diffusion | Methanol [extracellular space] <-> Methanol [cytosol] | several | - | - | -
Sodium proton antiporter  HNA is 11 | Sodium [cytosol] + H+ [extracellular space] -> H+ [cytosol] + Sodium [extracellular space] | several | - | CAURIC_RS10255 [WP_035114274_1] or CAURIC_RS10250 [WP_035114275_1] | -
Ammonia reversible transport | Ammonium [extracellular space] <-> Ammonium [cytosol] | several | - | CAURIC_RS06310 [WP_035115043_1] (can also be spontaneous) | -
NO transport (diffusion) | Nitric oxide [extracellular space] <-> Nitric oxide [cytosol] | several | - | - | -
O2 transport  diffusion | O2 [extracellular space] <-> O2 [cytosol] | several | - | none (spontaneous) | -
L proline reversible transport via proton symport | H+ [extracellular space] + L-Proline [extracellular space] <-> H+ [cytosol] + L-Proline [cytosol] | several | - | putP [WP_035114103_1] or WP_084588222.1 | -
Na+/Proline-L symporter | Sodium [extracellular space] + L-Proline [extracellular space] -> Sodium [cytosol] + L-Proline [cytosol] | several | - | putP [WP_035114103_1] | -
Putrescine transport in via proton symport, reversible | H+ [extracellular space] + Putrescine [extracellular space] -> H+ [cytosol] + Putrescine [cytosol] | several | - | - | -
Spermidine transport out via proton antiport | Spermidine [cytosol] + H+ [extracellular space] -> H+ [cytosol] + Spermidine [extracellular space] | several | - | - | -
Succinate transport via proton symport (2 H) | 2 H+ [extracellular space] + Succinate [extracellular space] -> 2 H+ [cytosol] + Succinate [cytosol] | several | - | CAURIC_RS09250 [WP_035113640_1] | -
Succinate transport via proton symport | H+ [extracellular space] + Succinate [extracellular space] <-> H+ [cytosol] + Succinate [cytosol] | several | - | CAURIC_RS06835 [WP_035115283_1] | -
Xanthine reversible transport | Xanthine [extracellular space] <-> Xanthine [cytosol] | several | - | - | -
Xanthosine transport in via proton symport | H+ [extracellular space] + Xanthosine [extracellular space] <-> H+ [cytosol] + Xanthosine [cytosol] | several | - | - | -

Subsystem: Transport, extracellular